Organism: Parvibium lacunae. Proteins placed by automatic annotation (unreviewed entries).

Member: anhydro-N-acetylmuramic acid kinase (EC 2.7.1.170). Genes: anmK (DU000_10510, A0A368KZP8)
  1,6-anhydro-N-acetyl-beta-muramate + ATP + H2O = N-acetyl-D-muramate 6-phosphate + ADP + H(+) [RHEA:24952]
Member: UDP-N-acetylmuramate L-alanyl-gamma-D-glutamyl-meso-2,6-diaminoheptanedioate ligase (EC 6.3.2.45). Genes: mpl (DU000_10240, A0A368L0B1)
  UDP-N-acetyl-alpha-D-muramate + L-alanyl-gamma-D-glutamyl-meso-2,6-diaminopimelate + ATP = UDP-N-acetyl-alpha-D-muramoyl-L-alanyl-gamma-D-glutamyl-meso-2,6-diaminopimelate + ADP + phosphate + H(+) [RHEA:29563]
Other members. Genes: nagZ (DU000_02175, A0A368L8S9)

Pathway: peptidoglycan recycling (cell wall biogenesis) in Parvibium lacunae.
